Organism: Gossypium hirsutum
Source: MapMan bin assignment (PLAZA 5.0)

Nodulin-26-like intrinsic protein (20):
Gohir.A06G128000, Gohir.D05G121000, Gohir.D09G215800, Gohir.A05G226000, Gohir.A09G055600, Gohir.D08G118100, Gohir.D09G054500, Gohir.A11G069400, Gohir.A09G213678, Gohir.D06G139300, Gohir.D06G206050, Gohir.D05G228800, Gohir.A03G121600, Gohir.D11G073400, Gohir.A05G120000, Gohir.A08G107100, Gohir.D02G144500, Gohir.D10G034100, Gohir.A06G198700, Gohir.A10G033400

Plasma membrane intrinsic protein (49):
Gohir.A03G033800, Gohir.A05G103200, Gohir.D10G245600, Gohir.D04G113366, Gohir.D08G215400, Gohir.D05G102900, Gohir.D10G214100, Gohir.A08G198000, Gohir.D11G179500, Gohir.D11G348000, Gohir.A01G215200, Gohir.D13G113500, Gohir.A03G017000, Gohir.A04G074500, Gohir.D01G203900, Gohir.D01G001900, Gohir.D10G089200, Gohir.D09G145700, Gohir.A10G233400, Gohir.A09G149800, Gohir.A08G000064, Gohir.A11G329000, Gohir.A06G164300, Gohir.D03G134500, Gohir.D06G169900,
Gohir.D01G160500, Gohir.A10G233300, Gohir.A01G169400, Gohir.D02G226500, Gohir.D03G150900, Gohir.A10G205800, Gohir.A03G205200, Gohir.A01G002300, Gohir.A11G089300, Gohir.D09G159600, Gohir.A08G183200, Gohir.D11G093600, Gohir.D01G203800, Gohir.D10G245700, Gohir.D10G245500, Gohir.A09G164100, Gohir.A10G098900, Gohir.D13G017400, Gohir.A13G016300, Gohir.A11G172700, Gohir.D08G008200, Gohir.A01G215300, Gohir.D08G201700, Gohir.A10G233200

Tonoplast intrinsic protein (26):
Gohir.D03G163200, Gohir.D03G129900, Gohir.A08G169400, Gohir.D11G342600, Gohir.A06G093800, Gohir.D08G187700, Gohir.D02G118600, Gohir.D01G201200, Gohir.A03G078600, Gohir.A04G070500, Gohir.A01G212400, Gohir.D04G109000, Gohir.D13G234600, Gohir.D05G098100, Gohir.D07G045900, Gohir.A05G098000, Gohir.D06G093500, Gohir.A13G229000, Gohir.A11G323500, Gohir.A10G213600, Gohir.A03G007800, Gohir.A02G119200, Gohir.A07G041800, Gohir.D03G060200, Gohir.D10G222700,
Gohir.A03G038500

Small basic intrinsic protein (11):
Gohir.A07G219200, Gohir.A10G184600, Gohir.D13G170400, Gohir.A11G240900, Gohir.D11G250300, Gohir.A04G010500, Gohir.A13G166900, Gohir.D04G015200, Gohir.D10G191800, Gohir.D05G219500, Gohir.D05G377500

X-intrinsic protein (6):
Gohir.D12G032400, Gohir.A12G039900, Gohir.A12G040000, Gohir.D12G032300, Gohir.A01G163100, Gohir.D01G155300

MapMan bin: Solute transport > channels > MIP family
Identifier: 24.3.1
Parent bin: Solute transport > channels
Child terms with annotated genes: Solute transport > channels > MIP family > Nodulin-26-like intrinsic protein (NIP) (20); Solute transport > channels > MIP family > plasma membrane intrinsic protein (PIP) (49); Solute transport > channels > MIP family > tonoplast intrinsic protein (TIP) (26); Solute transport > channels > MIP family > small basic intrinsic protein (SIP) (11); Solute transport > channels > MIP family > X-intrinsic protein (XIP) (6)
